S-adenosyl-L-methionine biosynthesis in Mariprofundus micogutta

Class: Amino-acid biosynthesis. Proteins placed by automatic annotation (unreviewed entries).

Sub-pathway: S-adenosyl-L-methionine from L-methionine
Step 1 of 1: methionine adenosyltransferase (EC 2.5.1.6). Genes: metK (MMIC_P1475, A0A1L8CNM6)
  L-methionine + ATP + H2O = S-adenosyl-L-methionine + phosphate + diphosphate [RHEA:21080]
